Organism: Solanum lycopersicum
Source: MapMan bin assignment (PLAZA 5.0)

Genes assigned to this bin (1):
- LOC101263510 (tRNA (carboxymethyluridine(34)-5-O)-methyltransferase)

MapMan bin: RNA processing > RNA modification > tRNA methylation > TRM9-TRM112 tRNA uridine-methyltransferase complex > component TRM9
Identifier: 16.5.7.4.1
Parent bin: RNA processing > RNA modification > tRNA methylation > TRM9-TRM112 tRNA uridine-methyltransferase complex
